One subsystem of 1852388.3 (emmamglass/ProbioticsAndWomensHealth), a genome-scale metabolic model of Leptotrichia massiliensis: 3 reactions and 1 gene.
The model file names no subsystems; reactions are grouped by the subsystem or pathway that their identifiers have in BiGG, VMH, KEGG or MetaCyc, so a group may be only a fragment of its pathway.
Identifiers like ttz:FHG85_10700 are KEGG genes, often of other species, which seem to stand in for this genome's matching genes.

1. rxn07804, EC 1.-.-.-
   Trinitrotoluene + 2 NADPH + 2 H+ ⇌ 4-Hydroxylamino-2,6-dinitrotoluene + 2 NADP + H2O  (cytosol)
   Genes: ttz:FHG85_10700

2. rxn07807, EC 1.-.-.-
   2 NADH + 2 H+ + Trinitrotoluene ⇌ H2O + 2 NAD + 4-Hydroxylamino-2,6-dinitrotoluene  (cytosol)
   Genes: ttz:FHG85_10700

3. rxn07832, EC 1.-.-.-
   2 NADH + 2 H+ + Trinitrotoluene ⇌ 2-Hydroxylamino-4,6-dinitrotoluene + H2O + 2 NAD  (cytosol)
   Genes: ttz:FHG85_10700

Subsystem: Nitrotoluene degradation